Organism: Dryobates pubescens. Proteins placed by automatic annotation (unreviewed entries).

Sub-pathway: myo-inositol from D-glucose 6-phosphate
Step 1 of 2: inositol-3-phosphate synthase (EC 5.5.1.4). Genes: N307_05765 (A0A093GM11)
  D-glucose 6-phosphate = 1D-myo-inositol 3-phosphate [RHEA:10716]
Step 2 of 2: inositol-phosphate phosphatase (EC 3.1.3.25). Genes: N307_14886 (A0A093G6S6)
  a myo-inositol phosphate + H2O = myo-inositol + phosphate [RHEA:24056]

Pathway: myo-inositol biosynthesis (polyol metabolism) in Dryobates pubescens.
